Metabolic network rhea_MYCBO of Mycobacterium bovis (strain ATCC BAA-935 / AF2122/97): one group of reactions.

- cyclic pyranopterin monophosphate synthase: (8S)-3',8-cyclo-7,8-dihydroguanosine 5'-triphosphate <=> cyclic pyranopterin phosphate + diphosphate [generic compartment 1]. Genes: BQ2027_MB3138 or BQ2027_MB0888 or BQ2027_MB3353C
- 2-C-methyl-D-erythritol 2,4-cyclodiphosphate synthase: CMP + 2-C-methyl-D-erythritol 2,4-cyclic diphosphate <=> 4-CDP-2-C-methyl-D-erythritol 2-phosphate [generic compartment 1]. Genes: BQ2027_MB3612C
- adenylate cyclase: diphosphate + 3',5'-cyclic AMP <=> ATP [generic compartment 1]. Genes: BQ2027_MB1651C

Group: Lyases: phosphorus-oxygen lyases (EC 4.6)
